Organism: Mycoplasma marinum. Proteins placed by automatic annotation (unreviewed entries).

Sub-pathway: (S)-dihydroorotate from bicarbonate
Step 1 of 3: carbamoyl-phosphate synthase (glutamine-hydrolyzing) (EC 6.3.5.5); carbamoyl-phosphate synthase (ammonia) (EC 6.3.4.16). Genes: carB (C4B24_01805, A0A4R0XLE1)
  hydrogencarbonate + L-glutamine + 2 ATP + H2O = carbamoyl phosphate + L-glutamate + 2 ADP + phosphate + 2 H(+) [RHEA:18633]
  hydrogencarbonate + NH4(+) + 2 ATP = carbamoyl phosphate + 2 ADP + phosphate + 2 H(+) [RHEA:18029]
Step 2 of 3: aspartate carbamoyltransferase (EC 2.1.3.2). Genes: C4B24_01835 (A0A4R0XUV4)
  carbamoyl phosphate + L-aspartate = N-carbamoyl-L-aspartate + phosphate + H(+) [RHEA:20013]

Sub-pathway: UMP from orotate
Step 1 of 2: orotate phosphoribosyltransferase (EC 2.4.2.10). Genes: pyrE (C4B24_01790, A0A4R0XSQ4)
  orotidine 5'-phosphate + diphosphate = orotate + 5-phospho-alpha-D-ribose 1-diphosphate [RHEA:10380]
Step 2 of 2: orotidine-5'-phosphate decarboxylase (EC 4.1.1.23). Genes: pyrF (C4B24_01795, A0A4R0XWV3)
  orotidine 5'-phosphate + H(+) = UMP + CO2 [RHEA:11596]

Not placed at a step:
Member. Genes: pyrD (C4B24_01800, A0A4R0XPL1)
  (S)-dihydroorotate + A = orotate + AH2 [RHEA:18073]

Pathway: UMP biosynthesis via de novo pathway (pyrimidine metabolism) in Mycoplasma marinum.
